Peptidoglycan recycling in Limimaricola cinnabarinus

Class: Cell wall biogenesis. Proteins placed by automatic annotation (unreviewed entries).

Member: anhydro-N-acetylmuramic acid kinase (EC 2.7.1.170). Genes: anmK (CJ301_01100, A0A2G1MKF2)
  1,6-anhydro-N-acetyl-beta-muramate + ATP + H2O = N-acetyl-D-muramate 6-phosphate + ADP + H(+) [RHEA:24952]
